EMBL GEMs Salinisphaera shabanensis E1L3A: Alternate Carbon Metabolism
Organism: Salinisphaera shabanensis E1L3A
60 reactions and 58 genes.
The model file names no subsystems; reactions are grouped by the subsystem or pathway that their identifiers have in BiGG, VMH, KEGG or MetaCyc, so a group may be only a fragment of its pathway.

- H2O + 2-Hydroxyhepta-2-4-dienedioate => 2,4-Dihydroxyhept-2-enedioate in the cytosol. 2hh24dd hydratase, encoded by WP_006914958.1.
- 2,4-Dihydroxyhept-2-enedioate => Pyruvate + Succinic semialdehyde in the cytosol. 2,4-dihydroxyhept-2-ene-1,7-dioic acid aldolase (EC 4.1.2.52), encoded by WP_006914957.1.
- Methylisocitrate <=> Pyruvate + Succinate in the cytosol. Methylisocitrate lyase (EC 4.1.3.30), encoded by WP_006914840.1.
- Succinyl-CoA + 3-Methylbutanoic acid <=> Succinate + Isovaleryl-CoA in the cytosol. 3-oxoacid CoA-transferase (Succinyl-CoA: 3-methylbutanoate), encoded by WP_021031358.1.
- 4-Methyl-2-oxopentanoate + CoA + Ferredoxin (oxidized form 4:2) <=> CO2 + H+ + Isovaleryl-CoA + Ferredoxin (reduced form 4:2) in the cytosol. 4-methyl-2-oxopentaoate dehydrogenase (ferredoxin), no gene assigned.
- 3-Methyl-2-oxobutanoate + CoA + Ferredoxin (oxidized form 4:2) <=> CO2 + H+ + Isobutyryl-CoA + Ferredoxin (reduced form 4:2) in the cytosol. 3-methyl-2-oxobutanoate dehydrogenase (ferredoxin), no gene assigned.
- Propanoyl-CoA + Succinate => Propionate (n-C3:0) + Succinyl-CoA in the cytosol. Propanoyl-CoA: succinate CoA-transferase (EC 2.8.3.1), encoded by WP_006914459.1 or WP_021031358.1.
- 3-hydroxycinnamic acid + H+ + NADH + O2 => 2,3-dihydroxicinnamic acid + H2O + NAD+ in the cytosol. 3-hydroxycinnamate hydroxylase (EC 1.14.13.127), encoded by WP_006914956.1.
- 2,3-dihydroxicinnamic acid + O2 => H+ + 2-hydroxy-6-ketononatrienedioate in the cytosol. 2,3-dihydroxycinnamate 1,2-dioxygenase (EC 1.13.11.16), no gene assigned.
- H2O + 2-hydroxy-6-ketononatrienedioate => Fumarate + H+ + 2-Oxopent-4-enoate in the cytosol. 2-hydroxy-6-ketononotrienedioate hydrolase (EC 3.7.1.14), encoded by WP_006914223.1.
- H2O + 2-Oxopent-4-enoate => 4-Hydroxy-2-oxopentanoate in the cytosol. 2-oxopent-4-enoate hydratase (EC 4.2.1.80), encoded by WP_006914958.1.
- 4-Hydroxy-2-oxopentanoate => Acetaldehyde + Pyruvate in the cytosol. 4-hydroxy-2-oxopentanoate aldolase (EC 4.1.3.39), no gene assigned.
- Acetaldehyde + H2O + NAD+ => Acetate + 2 H+ + NADH in the cytosol. Aldehyde dehydrogenase (acetaldehyde, NAD) (EC 1.2.1.5), encoded by WP_006912929.1 or WP_006913223.1 or WP_006914841.1.
- Acetaldehyde + H2O + NADP+ => Acetate + 2 H+ + NADPH in the cytosol. Aldehyde dehydrogenase (acetaldehyde, NADP) (EC 1.2.1.5), encoded by WP_006913223.1.
- 5-Dehydro-D-gluconate + H+ + NADPH <=> D-Gluconate + NADP+ in the cytosol. 5-dehydro-D-gluconate reductase (EC 1.1.1.69), encoded by WP_006913999.1.
- D-Ribulose 5-phosphate <=> D-Arabinose 5-phosphate in the cytosol. Arabinose-5-phosphate isomerase (EC 5.3.1.13), encoded by WP_006913096.1.
- N-acetylmuramate 6-phosphate + H2O => N-Acetyl-D-glucosamine 6-phosphate + D-Lactate in the cytosol. N-acetylmuramate 6-phosphate hydrolase (EC 4.2.1.126), no gene assigned.
- D-Glyceraldehyde + H+ + NADH <=> Glycerol + NAD+ in the cytosol. Alcohol dehydrogenase (glycerol) (EC 1.1.1.72), encoded by WP_006914411.1.
- ATP + Glycerol => ADP + Glycerol 3-phosphate + H+ in the cytosol. Glycerol kinase (EC 2.7.1.30), encoded by WP_006913042.1.
- Glycerol 3-phosphate + NADP+ <=> Dihydroxyacetone phosphate + H+ + NADPH in the cytosol. Glycerol-3-phosphate dehydrogenase (NADP) (EC 1.1.1.94), encoded by WP_006914923.1.
- H2O + NADP+ + Propanal => 2 H+ + NADPH + Propionate (n-C3:0) in the cytosol. Aldehyde dehydrogenase (propanal, NADP), encoded by WP_006913223.1.
- Butanal + H2O + NAD+ => Butyrate (n-C4:0) + 2 H+ + NADH in the cytosol. Aldehyde dehydrogenase (butanal, NAD), encoded by WP_006912929.1 or WP_006914841.1.
- Allantoate + 2 H+ + 2 H2O => CO2 + 2 Ammonium + (-)-Ureidoglycolate in the cytosol. Allantoate amidohydrolase (EC 3.5.3.9), no gene assigned.
- D Arabinose <=> D-Ribulose in the cytosol. L-fucose isomerase (EC 5.3.1.3), encoded by WP_006915094.1.
- L-Arabinose <=> L-Ribulose in the cytosol. L-arabinose isomerase (EC 5.3.1.4), no gene assigned.
- ATP + L-Ribulose => ADP + H+ + L-Ribulose 5-phosphate in the cytosol. L-ribulokinase (L-ribulose) (EC 2.7.1.16), no gene assigned.
- L-Ribulose 5-phosphate <=> D-Xylulose 5-phosphate in the cytosol. L-ribulose-phosphate 4-epimerase (EC 5.1.3.4), encoded by WP_006914391.1.
- L-Arginine + H2O => L-Citrulline + Ammonium in the cytosol. Arginine deiminase (EC 3.5.3.6), encoded by WP_006914259.1.
- H2O + Cyclic diguanosine monophosphate => H+ + 5-Phosphoguanylyl(3->5)guanosine in the cytosol. 3,5-cyclic-nucleotide phosphodiesterase, encoded by WP_006912199.1 or WP_006912411.1 or WP_006912484.1 or WP_006913316.1 or WP_006914125.1 or WP_006915079.1 or WP_040607155.1 or WP_084623499.1.
- Butanoyl-CoA + FAD + H2O + NAD+ => Acetoacetyl-CoA + FADH2 + H+ + NADH in the cytosol. Fatty acid oxidation (Butanoyl-CoA ), encoded by WP_006911836.1 and WP_006915497.1.
- H2O + Sucrose 6-phosphate => D-Fructose + D-Glucose 6-phosphate in the cytosol. Beta-fructofuranosidase (EC 3.2.1.26), no gene assigned.
- ATP + D-Fructose => ADP + D-Fructose 6-phosphate + H+ in the cytosol. Hexokinase (D-fructose:ATP) (EC 2.7.1.4), encoded by WP_006913302.1.
- D-Mannose 6-phosphate <=> D-Fructose 6-phosphate in the cytosol. Mannose-6-phosphate isomerase (EC 5.3.1.8), encoded by WP_006914029.1.
- D-Glucose 1-phosphate <=> D-Glucose 6-phosphate in the cytosol. Phosphoglucomutase (EC 5.4.2.5), encoded by WP_006912650.1 or WP_006912979.1 or WP_006913470.1 or WP_006914398.1.
- Formyl-CoA + Oxalate <=> Formate + Oxalyl-CoA in the cytosol. Formyl-CoA Transferase (EC 2.8.3.16), encoded by WP_021031580.1.
- H+ + Hydroxypyruvate + NADH => (R)-Glycerate + NAD+ in the cytosol. Hydroxypyruvate reductase (NADH) (EC 1.1.1.81), encoded by WP_006914976.1.
- 2-Hydroxy-3-oxopropanoate + H+ + NADH <=> (R)-Glycerate + NAD+ in the cytosol. Tartronate semialdehyde reductase (EC 1.1.1.60), encoded by WP_006913953.1.
- Myo-Inositol + NADP+ <=> H+ + NADPH + 2-Inosose in the cytosol. Ketoinositol reductase, no gene assigned.
- H2O + L-Lactaldehyde + NAD+ => 2 H+ + L-Lactate + NADH in the cytosol. Lactaldehyde dehydrogenase (EC 1.2.1.22), encoded by WP_006912929.1 or WP_006912962.1 or WP_006913223.1 or WP_006914411.1 or WP_006914841.1.
- H+ + L-Lactaldehyde + NADH <=> (S)-Propane-1,2-diol + NAD+ in the cytosol. Lacaldehyde reductase (S-propane-1,2-diol forming) (EC 1.1.1.77), encoded by WP_006914841.1.
- D-Malate + NAD+ => CO2 + NADH + Pyruvate in the cytosol. Malate decarboxylating oxidoreductase (decarboxylating) (EC 1.1.1.83), encoded by WP_006912124.1.
- H2O + Oxaloacetate + Propanoyl-CoA => 2-Methylcitrate + CoA + H+ in the cytosol. 2-methylcitrate synthase (EC 2.3.3.5), encoded by WP_006914530.1.
- 2-Methylcitrate => Cis-2-Methylaconitate + H2O in the cytosol. 2-methylcitrate dehydratase (EC 4.2.1.79), encoded by WP_084623531.1.
- Cis-2-Methylaconitate + H2O <=> Methylisocitrate in the cytosol. 2-methylisocitrate dehydratase (EC 4.2.1.99), encoded by WP_006912261.1 or WP_006912778.1.
- Trehalose <=> Maltose in the cytosol. Maltose trehalose isomerase (EC 5.4.99.16), encoded by WP_006914108.1.
- ATP + CoA + Phenylacetic acid => AMP + Phenylacetyl-CoA + Diphosphate in the cytosol. Phenylacetate-CoA ligase (EC 6.2.1.30), encoded by WP_021031916.1.
- H+ + NADPH + O2 + Phenylacetyl-CoA => H2O + NADP+ + Ring 1,2-epoxyphenylacetyl-CoA in the cytosol. Ring 1,2-phenylacetyl-CoA epoxidase (NADPH), no gene assigned.
- Ring 1,2-epoxyphenylacetyl-CoA <=> 2-oxepin-2(3H)-ylideneacetyl-CoA in the cytosol. Ring 1,2-epoxyphenylacetyl-CoA isomerase (oxepin-CoA forming), encoded by WP_006913753.1.
- 2-oxepin-2(3H)-ylideneacetyl-CoA + 2 H2O + NADP+ => 3-oxo-5,6-dehydrosuberyl-CoA + 2 H+ + NADPH in the cytosol. Oxepin-CoA hydrolase/ 3-oxo-5,6-dehydrosuberyl-CoA semialdehyde dehydrogenase (NADP+), encoded by WP_006913752.1.
- 3-oxo-5,6-dehydrosuberyl-CoA + CoA => 2,3-dehydroadipyl-CoA + Acetyl-CoA in the cytosol. 3-oxo-5,6-dehydrosuberyl-CoA thiolase (EC 2.3.1.223), encoded by WP_006913753.1 and WP_006915268.1.
- 2,3-dehydroadipyl-CoA + H2O <=> (3S)-3-Hydroxyadipyl-CoA in the cytosol. 2,3-dehydroadipyl-CoA hydratase (EC 4.2.1.17), encoded by WP_006912370.1 or WP_006914987.1 or WP_006915497.1.
- (3S)-3-Hydroxyadipyl-CoA + NAD+ <=> H+ + NADH + 3-Oxoadipyl-CoA in the cytosol. 3-hydroxyadipyl-CoA dehydrogenase (NAD+) (EC 1.1.1.35), no gene assigned.
- 2-Phosphoglycolate + H2O => Glycolate + Phosphate in the cytosol. Phosphoglycolate phosphatase (EC 3.1.3.18), encoded by WP_006912979.1 or WP_006913202.1 or WP_006913470.1 or WP_006913490.1 or WP_006915054.1.
- Glycolate + Ubiquinone-8 => Glyoxylate + Ubiquinol-8 in the cytosol. Glycolate oxidase, encoded by (WP_006913508.1 and WP_006913509.1) or (WP_006913507.1 and WP_006913508.1 and WP_006913509.1).
- Glycolate + Menaquinone 8 => Glyoxylate + Menaquinol 8 in the cytosol. Glycolate oxidase, encoded by (WP_006913508.1 and WP_006913509.1) or (WP_006913507.1 and WP_006913508.1 and WP_006913509.1).
- 2-Demethylmenaquinone 8 + Glycolate => 2-Demethylmenaquinol 8 + Glyoxylate in the cytosol. Glycolate oxidase, encoded by (WP_006913508.1 and WP_006913509.1) or (WP_006913507.1 and WP_006913508.1 and WP_006913509.1).
- D-Mannose 1-phosphate <=> D-Mannose 6-phosphate in the cytosol. Phosphomannomutase (EC 5.4.2.8), encoded by WP_006914398.1.
- Alpha-D-Ribose 1-phosphate <=> Alpha-D-Ribose 5-phosphate in the cytosol. Phosphopentomutase (EC 5.4.2, 5.4.2.2, 5.4.2.7), encoded by WP_006914398.1.
- ATP + D-Ribose => ADP + H+ + Alpha-D-Ribose 5-phosphate in the cytosol. Ribokinase (EC 2.7.1.15), no gene assigned.
- UDPglucose <=> UDPgalactose in the cytosol. UDPglucose 4-epimerase (EC 5.1.3.2), encoded by WP_006912150.1 or WP_006914060.1.